Organism: Brachypodium distachyon
Source: MapMan bin assignment (PLAZA 5.0)

Substrate-to-CDC48 bridging factor (2):
- LOC100842315 (plant UBX domain-containing protein 4)
- LOC100827538 (plant UBX domain-containing protein 4)

MapMan bin: Protein homeostasis > ubiquitin-proteasome system > membrane-associated protein degradation > inner nuclear membrane-associated protein degradation (INMAD)
Identifier: 19.2.4.5
Parent bin: Protein homeostasis > ubiquitin-proteasome system > membrane-associated protein degradation
Child terms with annotated genes: Protein homeostasis > ubiquitin-proteasome system > membrane-associated protein degradation > inner nuclear membrane-associated protein degradation (INMAD) > substrate-to-CDC48 bridging factor (PUX3/4/5) (2)
